A KEGG organism pathway
Organism: Armigeres subalbatus (Eukaryotes > Animals > Insects > Diptera)
Derived from the reference map by orthology, which does not show that the pathway is active here.

Interactions and regulation (reference wiring, genes placed by orthology)
- Acetylcholine activates mAChR-B group (mAChR-B, mAChR-A, 134205443 [CHRMN], 134208027 [CHRMN]).
- Dopamine activates Dop1R1/Dop2R/134205617 [DRD1N].
- Calcitonin activates Dh31-R.
- N-Acetylaspartylglutamate activates Nmdar1/Nmdar2/134211716 [GRIN3A].
- 4-Aminobutanoate activates Lcch3 group (Lcch3, Rdl, 134207731 [GABRA], 134226284 [GABRA]).
- Acetylcholine activates 134216213 [CHRNA5].
- Serotonin activates 134214321 [HTR1] group (134214321 [HTR1], 134225220 [HTR1], 134203261 [HTR2], 134221957 [HTR2], 5-HT2A, 134209848 [HTR7], 134226575 [HTR7]).
- L-Glutamate activates GluRIB group (GluRIB, Nmdar1, Nmdar2, 134211716 [GRIN3A]).
- L-Aspartate activates GluRIB group.
- L-Cysteate activates GluRIB group.
- L-Homocysteic acid activates GluRIB group.
- 134212138 [GPHA2]/134216237 [GPHA2]/134216238 [GPHB5] activates Lgr1.
- Bombesin activates 134220171 [BRS3]/134220963 [BRS3].
- Prostaglandin E2 activates 134219301 [PTGER4].
- Porphyrin activates 134205510 [TSPO].
- Adenosine activates AdoR.
- 4-Aminobutanoate activates GABA-B-R1/GABA-B-R3/GABA-B-R2.
- Progesterone activates 134207735 [PGRMC1_2].
- Progesterone activates 134207735 [PGRMC1_2].

Genes
- mAChR-B (134208168): muscarinic acetylcholine receptor gar-2 [K04131]
- mAChR-A (134220452): muscarinic acetylcholine receptor DM1 [K04131]
- 134205443: histamine H2 receptor-like [K04134]
- 134208027: histamine H2 receptor-like [K04134]
- Dop1R1 (134224303): dopamine receptor 1 [K04144]
- Dop2R (134226697): dopamine D2-like receptor [K04145]
- 134205617: dopamine receptor 2-like [K04148]
- 134214321: 5-hydroxytryptamine receptor 2A-like [K04153]
- 134225220: 5-hydroxytryptamine receptor-like [K04153]
- 134203261: LOW QUALITY PROTEIN: uncharacterized protein LOC134203261 [K04157]
- 134221957: LOW QUALITY PROTEIN: muscarinic acetylcholine receptor gar-3-like [K04157]
- 5-HT2A (134227613): octopamine receptor [K04157]
- 134209848: 5-hydroxytryptamine receptor 1-like [K04163]
- 134226575: 5-hydroxytryptamine receptor 1-like [K04163]
- 134220171: neuropeptide CCHamide-1 receptor-like [K04170]
- 134220963: neuropeptide CCHamide-2 receptor-like isoform X1 [K04170]
- 134202532: cholecystokinin receptor-like isoform X1 [K04194]
- 134207625: muscarinic acetylcholine receptor M3-like isoform X1 [K04194]
- 134213879: uncharacterized protein LOC134213879 isoform X1 [K04194]
- 134214530: cholecystokinin receptor type A-like [K04194]
- 134217379: 5-hydroxytryptamine receptor-like [K05052]
- 134217381: pyrokinin-1 receptor-like [K05052]
- 134224292: pyrokinin-1 receptor-like [K05052]
- 134224766: pyrokinin-1 receptor [K05052]
- 134219392: neuropeptide FF receptor 2-like [K08375]
- 134219401: neuropeptide FF receptor 2-like isoform X1 [K08375]
- 134219863: neuropeptide SIFamide receptor-like [K08375]
- 134221272: LOW QUALITY PROTEIN: neuropeptide SIFamide receptor-like [K08375]
- 134223777: LOW QUALITY PROTEIN: neuropeptide SIFamide receptor-like [K08375]
- SIFaR (134227874): neuropeptide SIFamide receptor [K08375]
- 134220218: cardioacceleratory peptide receptor-like [K08376]
- 134220474: cardioacceleratory peptide receptor-like [K08376]
- 134225484: neuropeptide SIFamide receptor-like isoform X1 [K04239]
- 134211452: melatonin receptor type 1B-A-like [K04223]
- 134205256: tachykinin-like peptides receptor 99D isoform X1 [K04224]
- TkR86C (134227912): tachykinin-like peptides receptor 86C isoform X1 [K04224]
- 134202890: trypsin 3A1-like [K01312; EC 3.4.21.4]
- 134202891: trypsin alpha-like [K01312; EC 3.4.21.4]
- 134202893: trypsin-7-like [K01312; EC 3.4.21.4]
- 134203700: trypsin beta-like [K01312; EC 3.4.21.4]
- 134203701: trypsin-7-like [K01312; EC 3.4.21.4]
- 134203703: trypsin 3A1-like [K01312; EC 3.4.21.4]
- 134203704: trypsin alpha-like [K01312; EC 3.4.21.4]
- 134203705: trypsin alpha-4-like [K01312; EC 3.4.21.4]
- 134203706: chymotrypsin-2-like [K01312; EC 3.4.21.4]
- 134203713: trypsin-7-like [K01312; EC 3.4.21.4]
- 134203717: trypsin-7-like [K01312; EC 3.4.21.4]
- 134203718: trypsin alpha-3-like [K01312; EC 3.4.21.4]
- 134203724: trypsin alpha-3-like [K01312; EC 3.4.21.4]
- 134204936: trypsin-1-like [K01312; EC 3.4.21.4]
- 134208233: chymotrypsin-1-like [K01312; EC 3.4.21.4]
- 134209325: chymotrypsin-2-like [K01312; EC 3.4.21.4]
- 134210063: collagenase-like [K01312; EC 3.4.21.4]
- 134210098: collagenase-like [K01312; EC 3.4.21.4]
- 134210436: trypsin alpha-3-like [K01312; EC 3.4.21.4]
- 134210446: serine protease 1-like [K01312; EC 3.4.21.4]
- 134210464: serine protease 1-like [K01312; EC 3.4.21.4]
- 134211229: chymotrypsin-2-like [K01312; EC 3.4.21.4]
- 134212217: trypsin 3A1-like [K01312; EC 3.4.21.4]
- 134213365: trypsin 3A1-like [K01312; EC 3.4.21.4]
- 134213367: trypsin-1-like isoform X1 [K01312; EC 3.4.21.4]
- 134213995: collagenase-like [K01312; EC 3.4.21.4]
- 134214451: trypsin 3A1-like [K01312; EC 3.4.21.4]
- 134215350: chymotrypsin-2-like [K01312; EC 3.4.21.4]
- 134215355: chymotrypsin-1-like [K01312; EC 3.4.21.4]
- 134215356: chymotrypsin-1-like [K01312; EC 3.4.21.4]
- 134216342: trypsin-1-like [K01312; EC 3.4.21.4]
- 134216429: trypsin-1-like [K01312; EC 3.4.21.4]
- 134216967: trypsin-4-like [K01312; EC 3.4.21.4]
- 134217229: trypsin-1-like [K01312; EC 3.4.21.4]
- 134217399: trypsin-1-like [K01312; EC 3.4.21.4]
- 134217626: trypsin-7-like [K01312; EC 3.4.21.4]
- 134217627: vitellin-degrading protease-like [K01312; EC 3.4.21.4]
- 134217630: trypsin 3A1-like [K01312; EC 3.4.21.4]
- 134219314: trypsin-7-like [K01312; EC 3.4.21.4]
- 134219485: trypsin alpha-3-like [K01312; EC 3.4.21.4]
- 134219576: chymotrypsin-1-like [K01312; EC 3.4.21.4]
- 134219717: trypsin beta-like [K01312; EC 3.4.21.4]
- 134219766: trypsin-like [K01312; EC 3.4.21.4]
- 134220123: chymotrypsin-2-like [K01312; EC 3.4.21.4]
- 134220315: trypsin alpha-4-like [K01312; EC 3.4.21.4]
- 134220539: trypsin-7-like isoform X1 [K01312; EC 3.4.21.4]
- 134220667: trypsin-7-like [K01312; EC 3.4.21.4]
- 134221000: trypsin 5G1-like [K01312; EC 3.4.21.4]
- 134221001: trypsin 5G1-like [K01312; EC 3.4.21.4]
- 134221002: trypsin 5G1-like [K01312; EC 3.4.21.4]
- 134221146: trypsin-3-like [K01312; EC 3.4.21.4]
- 134221147: trypsin-3-like [K01312; EC 3.4.21.4]
- 134221149: trypsin alpha-3-like [K01312; EC 3.4.21.4]
- 134221328: trypsin alpha-3-like [K01312; EC 3.4.21.4]
- 134221864: trypsin 3A1-like [K01312; EC 3.4.21.4]
- 134222693: transmembrane protease serine 9-like [K01312; EC 3.4.21.4]
- 134222797: trypsin, alkaline B-like [K01312; EC 3.4.21.4]
- 134223046: serine protease 1-like [K01312; EC 3.4.21.4]
- 134223303: trypsin 3A1-like [K01312; EC 3.4.21.4]
- 134223343: putative trypsin-6 [K01312; EC 3.4.21.4]
- 134223918: venom serine protease-like isoform X1 [K01312; EC 3.4.21.4]
- 134223921: venom serine protease-like [K01312; EC 3.4.21.4]
- 134223932: chymotrypsin-2-like [K01312; EC 3.4.21.4]
- 134223935: chymotrypsin-2-like [K01312; EC 3.4.21.4]
- 134223936: chymotrypsin-2-like [K01312; EC 3.4.21.4]
- 134223938: chymotrypsin-2-like [K01312; EC 3.4.21.4]
- 134223939: chymotrypsin-2-like [K01312; EC 3.4.21.4]
- 134223941: chymotrypsin-2-like [K01312; EC 3.4.21.4]
- 134224068: trypsin alpha-3-like [K01312; EC 3.4.21.4]
- 134224075: trypsin-3-like [K01312; EC 3.4.21.4]
- 134224144: trypsin alpha-3-like [K01312; EC 3.4.21.4]
- 134224777: trypsin I-P1-like [K01312; EC 3.4.21.4]
- 134225104: chymotrypsin-1-like [K01312; EC 3.4.21.4]
- 134225236: trypsin-1-like isoform X1 [K01312; EC 3.4.21.4]
- 134225458: trypsin-1-like [K01312; EC 3.4.21.4]
- 134225459: trypsin 5G1-like [K01312; EC 3.4.21.4]
- 134227885: trypsin-7-like [K01312; EC 3.4.21.4]
- 134212138: thyrostimulin alpha-2 subunit-like isoform X1 [K25483]
- 134216237: thyrostimulin alpha-2 subunit-like [K25483]
- 134216238: thyrostimulin beta-5 subunit-like [K25484]
- Lgr1 (134227333): lutropin-choriogonadotropic hormone receptor isoform X1 [K04249]
- 134219301: prostaglandin E2 receptor EP4 subtype isoform X1 [K04261]
- AdoR (134205660): 5-hydroxytryptamine receptor 2B [K04266]
- 134227564: adipokinetic hormone/corazonin-related peptide receptor variant I-like [K04280]
- 134221769: relaxin receptor 2-like [K04307]
- Dh31-R (134213372): LOW QUALITY PROTEIN: calcitonin gene-related peptide type 1 receptor [K04577]
- 134208787: diuretic hormone receptor-like isoform X1 [K04578]
- Dh44-R1 (134208790): diuretic hormone receptor [K04578]
- GABA-B-R1 (134211859): gamma-aminobutyric acid type B receptor subunit 1 isoform X1 [K04615]
- GABA-B-R3 (134218316): gamma-aminobutyric acid type B receptor subunit 2 [K04615]
- GABA-B-R2 (134223149): gamma-aminobutyric acid type B receptor subunit 2 [K04615]
- Nmdar1 (134224555): glutamate [NMDA] receptor subunit 1 [K05208]
- Nmdar2 (134212940): glutamate receptor ionotropic, NMDA 2B [K05210]
- 134211716: uncharacterized protein LOC134211716 isoform X1 [K05213]
- 134207731: gamma-aminobutyric acid receptor subunit alpha-6 isoform X1 [K05175]
- 134226284: gamma-aminobutyric acid receptor alpha-like [K05175]
- Lcch3 (134207728): gamma-aminobutyric acid receptor subunit beta-like [K05181]
- Rdl (134218489): gamma-aminobutyric acid receptor subunit beta isoform X1 [K05181]
- 134216213: neuronal acetylcholine receptor subunit alpha-5-like isoform X1 [K04807]
- GluRIB (134218487): glutamate receptor 1 isoform X1 [K05199]
- 134205510: translocator protein [K05770]
- 134207735: membrane-associated progesterone receptor component 1-like [K17278]

This pathway is Neuroactive ligand-receptor interaction - Armigeres subalbatus.
KEGG pathway asua04080
Class: Environmental Information Processing > Signaling molecules and interaction
